Carbohydrate-active enzymes of one genome, by CAZy family (locus or protein name [GenBank protein]).
Glycoside Hydrolases (GH) in 56 proteins; GlycosylTransferases (GT) in 33 proteins; Polysaccharide Lyases (PL) in 2 proteins; Carbohydrate Esterases (CE) in 3 proteins; Auxiliary Activitys (AA) in 2 proteins; Carbohydrate-Binding Modules (CBM) in 20 proteins

GH1 (1): GNY17_22690 (AscB) [QGT93664.1]
GH2 (2): GNY17_15515 (EbgA) [QGT92166.1]; GNY17_23860 [QGT93882.1]
GH3 (1): GNY17_08415 (NagZ) [QGT90921.1]
GH4 (2): GNY17_21475 [QGT93434.1]; GNY17_14195 [QGT91944.1]
GH5 (1): GNY17_15555 [QGT92173.1]
GH9 (1): GNY17_15105 [QGT92089.1]
GH13 (7): GNY17_24315 [QGT93969.1]; GNY17_21080 [QGT93357.1]; GNY17_20965 [QGT94448.1]; GNY17_11255 [QGT91451.1]; GNY17_07355 (TreC) [QGT90729.1]; GNY17_18415 (AmyS) [QGT92853.1]; GNY17_21205 [QGT93381.1]
GH18 (1): GNY17_19335 [QGT93026.1]
GH18+CBM5 (1): GNY17_22025 [QGT93543.1]
GH19 (3): GNY17_23095 [QGT93739.1]; GNY17_01865 [QGT89709.1]; GNY17_02360 [QGT89804.1]
GH19+CBM5 (1): GNY17_08010 [QGT90849.1]
GH20 (2): GNY17_15095 [QGT92087.1]; GNY17_07025 [QGT90685.1]
GH23 (5): GNY17_07585 (MltF) [QGT90775.1]; GNY17_08355 [QGT90909.1]; GNY17_14330 (MltC) [QGT91949.1]; GNY17_23355 [QGT93786.1]; GNY17_08380 (SltY) [QGT90914.1]
GH23+CBM50+CBM50+CBM50 (1): GNY17_16060 [QGT92270.1]
GH36 (1): GNY17_04865 [QGT90284.1]
GH42 (1): GNY17_07795 [QGT90808.1]
GH53 (2): GNY17_07800 [QGT90809.1]; GNY17_07830 (fragment) [QGT90815.1]
GH63 (1): GNY17_22260 [QGT93587.1]
GH73 (1): GNY17_06875 (FlgJ) [QGT90659.1]
GH77 (1): GNY17_21095 (MalQ) [QGT93360.1]
GH92 (4): GNY17_23555 [QGT93825.1]; GNY17_23545 [QGT93823.1]; GNY17_23560 [QGT93826.1]; GNY17_23550 [QGT93824.1]
GH94 (1): GNY17_15090 [QGT92086.1]
GH102 (1): GNY17_15685 (MltA) [QGT92199.1]
GH103 (1): GNY17_06420 [QGT90570.1]
GHnc (7): GNY17_26935 [QGT94506.1]; GNY17_14835 [QGT92036.1]; GNY17_03080 [QGT89941.1]; GNY17_27720 [QGT94649.1]; GNY17_06290 [QGT90547.1]; GNY17_17305 (MltG) [QGT92510.1]; GNY17_07310 [QGT90720.1]
GT1 (1): GNY17_10100 [QGT91236.1]
GT2 (7): GNY17_03425 [QGT90004.1]; GNY17_10235 [QGT91263.1]; GNY17_10130 [QGT91242.1]; GNY17_17450 [QGT92538.1]; GNY17_10285 [QGT91273.1]; GNY17_10115 [QGT91239.1]; GNY17_06345 [QGT90557.1]
GT4 (9): GNY17_19990 [QGT93150.1]; GNY17_10290 [QGT91274.1]; GNY17_10225 [QGT91261.1]; GNY17_10110 [QGT91238.1]; GNY17_03385 [QGT89997.1]; GNY17_03420 [QGT90003.1]; GNY17_03380 [QGT89996.1]; GNY17_19975 [QGT93147.1]; GNY17_03390 [QGT89998.1]
GT5 (1): GNY17_05540 (GlgA) [QGT90412.1]
GT9 (2): GNY17_10280 [QGT91272.1]; GNY17_10210 (WaaF) [QGT91258.1]
GT19 (1): GNY17_16015 (LpxB) [QGT92261.1]
GT25 (1): GNY17_10220 [QGT91260.1]
GT28 (1): GNY17_08840 (MurG) [QGT90999.1]
GT30 (1): GNY17_10215 [QGT91259.1]
GT35 (1): GNY17_21100 (GlgP) [QGT93361.1]
GT51 (3): GNY17_15040 (MrcB) [QGT92076.1]; GNY17_21085 (MtgA) [QGT93358.1]; GNY17_13395 [QGT91808.1]
GT119 (3): GNY17_08845 (FtsW) [QGT91000.1]; GNY17_07305 (RodA) [QGT90719.1]; GNY17_21820 (RodA) [QGT93503.1]
GT121 (1): GNY17_03400 [QGT92702.1]
GTnc (1): GNY17_03405 [QGT90000.1]
PL9 (1): GNY17_22180 [QGT93572.1]
PL22 (1): GNY17_22190 [QGT93574.1]
CE4+CBM12+CBM12 (1): GNY17_14175 (CoD) [QGT91940.1]
CE9 (1): GNY17_06655 (NagA) [QGT90616.1]
CE11 (1): GNY17_08815 (LpxC) [QGT90994.1]
AA10+CBM5 (1): GNY17_22210 [QGT93578.1]
AA10+CBM73 (1): GNY17_20990 (GbpA) [QGT93340.1]
CBM5+CBM73 (1): GNY17_02730 [QGT89873.1]
CBM5+CBM73+GH18 (1): GNY17_15845 [QGT92230.1]
CBM5+GH18+CBM5 (1): GNY17_26225 [QGT94325.1]
CBM34+GH13 (1): GNY17_17170 (MalZ) [QGT92483.1]
CBM41+CBM48+GH13 (1): GNY17_21190 (PulA) [QGT93378.1]
CBM48+GH13 (2): GNY17_21090 (GlgB) [QGT93359.1]; GNY17_21225 (GlgX) [QGT93385.1]
CBM50 (2): GNY17_14705 [QGT92021.1]; GNY17_11555 [QGT91509.1]
CBM50+CBM50+CBM50 (1): GNY17_13050 [QGT91741.1]
CBM69 (1): GNY17_21210 [QGT93382.1]

Together, these records describe Vibrio parahaemolyticus 19-021-D1.